1,4-dihydroxy-2-naphthoate biosynthesis in Planktothrix tepida PCC 9214

Class: Quinol/quinone metabolism. Proteins placed by automatic annotation (unreviewed entries).

Sub-pathway: 1,4-dihydroxy-2-naphthoate from chorismate
Step 2 of 7: 2-succinyl-5-enolpyruvyl-6-hydroxy-3-cyclohexene-1-carboxylic-acid synthase (EC 2.2.1.9). Genes: menD (PL9214650710, A0A1J1LS94)
  isochorismate + 2-oxoglutarate + H(+) = 5-enolpyruvoyl-6-hydroxy-2-succinyl-cyclohex-3-ene-1-carboxylate + CO2 [RHEA:25593]
Step 3 of 7: 2-succinyl-6-hydroxy-2,4-cyclohexadiene-1-carboxylate synthase (EC 4.2.99.20). Genes: menH (PL9214650155, A0A1J1LS87)
  5-enolpyruvoyl-6-hydroxy-2-succinyl-cyclohex-3-ene-1-carboxylate = (1R,6R)-6-hydroxy-2-succinyl-cyclohexa-2,4-diene-1-carboxylate + pyruvate [RHEA:25597]
Step 4 of 7: o-succinylbenzoate synthase (EC 4.2.1.113). Genes: menC (PL9214650154, A0A1J1LQB5)
  (1R,6R)-6-hydroxy-2-succinyl-cyclohexa-2,4-diene-1-carboxylate = 2-succinylbenzoate + H2O [RHEA:10196]
Step 6 of 7: 1,4-dihydroxy-2-naphthoyl-CoA synthase (EC 4.1.3.36). Genes: menB (PL9214500347, A0A1J1LMD3)
  2-succinylbenzoyl-CoA + H(+) = 1,4-dihydroxy-2-naphthoyl-CoA + H2O [RHEA:26562]
Step 7 of 7: 1,4-dihydroxy-2-naphthoyl-CoA hydrolase (EC 3.1.2.28). Genes: PL9214500016 (A0A1J1LMC8)
  1,4-dihydroxy-2-naphthoyl-CoA + H2O = 1,4-dihydroxy-2-naphthoate + CoA + H(+) [RHEA:26309]
